Menaquinone biosynthesis in Actinomadura logoneensis

Class: Quinol/quinone metabolism. Proteins placed by automatic annotation (unreviewed entries).

Sub-pathway: menaquinol from 1,4-dihydroxy-2-naphthoate
Step 1 of 2: 1,4-dihydroxy-2-naphthoate polyprenyltransferase (EC 2.5.1.74). Genes: menA (DZF91_26875, A0A372JF16)
  an all-trans-polyprenyl diphosphate + 1,4-dihydroxy-2-naphthoate + H(+) = a 2-demethylmenaquinol + CO2 + diphosphate [RHEA:26478]
Step 2 of 2: demethylmenaquinone methyltransferase (EC 2.1.1.163). Genes: menG (DZF91_37685, A0A372J9M9)
  a 2-demethylmenaquinol + S-adenosyl-L-methionine = a menaquinol + S-adenosyl-L-homocysteine + H(+) [RHEA:42640]

Not placed at a step:
Member: o-succinylbenzoate synthase (EC 4.2.1.113). Genes: menC (DZF91_28940, A0A372JDX7)
  (1R,6R)-6-hydroxy-2-succinyl-cyclohexa-2,4-diene-1-carboxylate = 2-succinylbenzoate + H2O [RHEA:10196]
Member: 2-succinyl-5-enolpyruvyl-6-hydroxy-3-cyclohexene-1-carboxylic-acid synthase (EC 2.2.1.9). Genes: menD (DZF91_28935, A0A372JEE9)
  isochorismate + 2-oxoglutarate + H(+) = 5-enolpyruvoyl-6-hydroxy-2-succinyl-cyclohex-3-ene-1-carboxylate + CO2 [RHEA:25593]
Member: 1,4-dihydroxy-2-naphthoyl-CoA synthase (EC 4.1.3.36). Genes: menB (DZF91_28945, A0A372JFQ6)
  2-succinylbenzoyl-CoA + H(+) = 1,4-dihydroxy-2-naphthoyl-CoA + H2O [RHEA:26562]
Other members. Genes: menC (DZF91_38435, A0A372J979), menC (DZF91_26220, A0A372JFC3), menC (DZF91_12325, A0A372JMW9)
